Pathway: Porphyrin metabolism - Flavobacterium crocinum
KEGG pathway fcr00860
Organism: Flavobacterium crocinum (Prokaryotes > Bacteria > Bacteroidota > Flavobacterium)
Derived from the reference map by orthology, which does not show that the pathway is active here.
Class: Metabolism > Metabolism of cofactors and vitamins

[Heme biosynthesis, plants and bacteria, glutamate => heme (module M00121, complete in this genome)]
Step 1: L-Glutamate => L-Glutamyl-tRNA(Glu). tRNA(Glu) + L-Glutamate + ATP <=> L-Glutamyl-tRNA(Glu) + Diphosphate + AMP (R05578, EC 6.1.1.17). Catalysed by glutamyl-tRNA synthetase: HYN56_05070.
Step 2: L-Glutamyl-tRNA(Glu) => (S)-4-Amino-5-oxopentanoate. L-Glutamyl-tRNA(Glu) + NADPH + H+ <=> (S)-4-Amino-5-oxopentanoate + tRNA(Glu) + NADP+ (R04109, EC 1.2.1.70). Catalysed by glutamyl-tRNA reductase: hemA (HYN56_04725), hemA (HYN56_17145).
Step 3: (S)-4-Amino-5-oxopentanoate => 5-Aminolevulinate. 5-Aminolevulinate <=> (S)-4-Amino-5-oxopentanoate (R02272, EC 5.4.3.8). Catalysed by glutamate-1-semialdehyde 2,1-aminomutase: hemL (HYN56_10345).
Step 4: 5-Aminolevulinate => Porphobilinogen. 2 5-Aminolevulinate <=> Porphobilinogen + 2 H2O (R00036, EC 4.2.1.24). Catalysed by porphobilinogen synthase: HYN56_04795.
Step 5: Porphobilinogen => Hydroxymethylbilane. 4 Porphobilinogen + H2O <=> Hydroxymethylbilane + 4 Ammonia (R00084, EC 2.5.1.61). Catalysed by hydroxymethylbilane synthase: HYN56_04730.
Step 6: Hydroxymethylbilane => Uroporphyrinogen III. Hydroxymethylbilane <=> Uroporphyrinogen III + H2O (R03165, EC 4.2.1.75). Catalysed by uroporphyrinogen-III synthase: HYN56_02870, HYN56_04740.
Step 7: Uroporphyrinogen III => Coproporphyrinogen III. Uroporphyrinogen III <=> Coproporphyrinogen III + 4 CO2 (R03197, EC 4.1.1.37). Catalysed by uroporphyrinogen decarboxylase: hemE (HYN56_04745).
Step 8: Coproporphyrinogen III => Protoporphyrinogen IX. Coproporphyrinogen III + Oxygen <=> Protoporphyrinogen IX + 2 CO2 + 2 H2O (R03220, EC 1.3.3.3). Catalysed by coproporphyrinogen III oxidase: HYN56_04770. Alternatively: Coproporphyrinogen III + 2 S-Adenosyl-L-methionine <=> Protoporphyrinogen IX + 2 CO2 + 2 L-Methionine + 2 5'-Deoxyadenosine (R06895, EC 1.3.98.3). Catalysed by oxygen-independent coproporphyrinogen III oxidase: hemN (HYN56_13885).
Step 9: Protoporphyrinogen IX => Protoporphyrin. Protoporphyrinogen IX + 3 Acceptor <=> Protoporphyrin + 3 Reduced acceptor (R12605, EC 1.3.99.-). Catalysed by protoporphyrinogen IX oxidase: HYN56_04705.
Step 10: Protoporphyrin => Heme. Protoporphyrin + Fe2+ <=> Heme + 2 H+ (R00310, EC 4.98.1.1). Catalysed by protoporphyrin/coproporphyrin ferrochelatase: HYN56_04715, HYN56_17100.

[Cobalamin biosynthesis, cobyrinate a,c-diamide => cobalamin (module M00122, partly present)]
Step 1: Cob(II)yrinate a,c diamide => Adenosyl cobyrinate a,c diamide. 2 ATP + 2 Cob(II)yrinate a,c diamide + [Reduced NADPH---hemoprotein reductase] <=> 2 Triphosphate + 2 Adenosyl cobyrinate a,c diamide + [Oxidized NADPH---hemoprotein reductase] (R12184, EC 2.5.1.17). Catalysed by cob(I)alamin adenosyltransferase: HYN56_24720.
Step 2: Adenosyl cobyrinate a,c diamide => Adenosyl cobyrinate hexaamide. Reaction R05225. No gene is listed for this step.
Step 3: Adenosyl cobyrinate hexaamide => Adenosyl cobinamide. Reaction R07302. No gene is listed for this step.
Step 4: Adenosyl cobinamide => Adenosyl cobinamide phosphate. Adenosyl cobinamide + ATP <=> Adenosyl cobinamide phosphate + ADP (R05221, EC 2.7.1.156). Catalysed by adenosylcobinamide kinase / adenosylcobinamide-phosphate guanylyltransferase: HYN56_00460. Alternatively: Adenosyl cobinamide + GTP <=> Adenosyl cobinamide phosphate + GDP (R06558, EC 2.7.1.156). Catalysed by adenosylcobinamide kinase / adenosylcobinamide-phosphate guanylyltransferase: HYN56_00460.
Step 5: Adenosyl cobinamide phosphate => Adenosine-GDP-cobinamide. Adenosyl cobinamide phosphate + GTP <=> Adenosine-GDP-cobinamide + Diphosphate (R05222, EC 2.7.7.62). Catalysed by adenosylcobinamide kinase / adenosylcobinamide-phosphate guanylyltransferase: HYN56_00460.
Step 6: New starting compound: Dimethylbenzimidazole => N1-(5-Phospho-alpha-D-ribosyl)-5,6-dimethylbenzimidazole. Nicotinate D-ribonucleotide + Dimethylbenzimidazole <=> Nicotinate + N1-(5-Phospho-alpha-D-ribosyl)-5,6-dimethylbenzimidazole + H+ (R04148, EC 2.4.2.21). Catalysed by nicotinate-nucleotide--dimethylbenzimidazole phosphoribosyltransferase: HYN56_00465.
Step 7: N1-(5-Phospho-alpha-D-ribosyl)-5,6-dimethylbenzimidazole => alpha-Ribazole. N1-(5-Phospho-alpha-D-ribosyl)-5,6-dimethylbenzimidazole + H2O <=> alpha-Ribazole + Orthophosphate (R04594, EC 3.1.3.73). Catalysed by alpha-ribazole phosphatase: cobC (HYN56_00480).
Step 8: Adenosine-GDP-cobinamide + alpha-Ribazole => Cobamide coenzyme. Cobamide coenzyme + GMP <=> Adenosine-GDP-cobinamide + alpha-Ribazole (R05223, EC 2.7.8.26). Catalysed by adenosylcobinamide-GDP ribazoletransferase: HYN56_00475.

[Siroheme biosynthesis, glutamyl-tRNA => siroheme (module M00846, partly present)]
Step 1: L-Glutamyl-tRNA(Glu) => (S)-4-Amino-5-oxopentanoate. Reaction R04109 (hemA), as in step 2 of module M00121.
Step 2: (S)-4-Amino-5-oxopentanoate => 5-Aminolevulinate. Reaction R02272 (hemL), as in step 3 of module M00121.
Step 3: 5-Aminolevulinate => Porphobilinogen. Reaction R00036 (HYN56_04795), as in step 4 of module M00121.
Step 4: Porphobilinogen => Hydroxymethylbilane. Reaction R00084 (HYN56_04730), as in step 5 of module M00121.
Step 5: Hydroxymethylbilane => Uroporphyrinogen III. Reaction R03165 (HYN56_02870, HYN56_04740), as in step 6 of module M00121.
Step 6: Uroporphyrinogen III => Precorrin 2. 2 S-Adenosyl-L-methionine + Uroporphyrinogen III <=> 2 S-Adenosyl-L-homocysteine + Precorrin 2 (R03194, EC 2.1.1.107). Catalysed by uroporphyrin-III C-methyltransferase: cobA (HYN56_07800), cobA (HYN56_22715).
Step 7: Precorrin 2 => Sirohydrochlorin. Precorrin 2 + NAD+ <=> Sirohydrochlorin + NADH + H+ (R03947, EC 1.3.1.76). Catalysed by precorrin-2 dehydrogenase: HYN56_07805.
Step 8: Sirohydrochlorin => Siroheme. Reaction R02864. No gene is listed for this step.

[Further reactions]
Coproporphyrin III => Fe-coproporphyrin III. Fe-coproporphyrin III + 2 H+ <=> Coproporphyrin III + Fe2+ (R11329, EC 4.99.1.9). Catalysed by protoporphyrin/coproporphyrin ferrochelatase: HYN56_04715, HYN56_17100.
Cob(I)yrinate a,c diamide => Adenosyl cobyrinate a,c diamide. Cob(I)yrinate a,c diamide + ATP <=> Adenosyl cobyrinate a,c diamide + Triphosphate (R05220, EC 2.5.1.17). Catalysed by cob(I)alamin adenosyltransferase: HYN56_24720.
Uroporphyrinogen I => Coproporphyrinogen I. Uroporphyrinogen I <=> Coproporphyrinogen I + 4 CO2 (R04972, EC 4.1.1.37). Catalysed by uroporphyrinogen decarboxylase: hemE.
Protoporphyrin => Magnesium protoporphyrin. ATP + Protoporphyrin + Magnesium cation + H2O <=> ADP + Orthophosphate + Magnesium protoporphyrin + 2 H+ (R03877, EC 6.6.1.1). Catalysed by magnesium chelatase subunit I: HYN56_21365.
Bilirubin beta-diglucuronide => D-Urobilinogen. Bilirubin beta-diglucuronide + 2 H2O + 3 Reduced acceptor <=> D-Urobilinogen + 2 D-Glucuronate + 3 Acceptor (R04979, EC 3.2.1.31). Catalysed by beta-glucuronidase: HYN56_00840, HYN56_20695.
Heme => Heme O. Heme + H2O + trans,trans-Farnesyl diphosphate <=> Heme O + Diphosphate (R07411, EC 2.5.1.141). Catalysed by heme o synthase: cyoE (HYN56_08660).
Cob(I)alamin => Cobamide coenzyme. ATP + Cob(I)alamin <=> Triphosphate + Cobamide coenzyme (R01492, EC 2.5.1.17). Catalysed by cob(I)alamin adenosyltransferase: HYN56_24720.
Cobinamide => Adenosyl cobinamide. ATP + Cobinamide <=> Triphosphate + Adenosyl cobinamide (R07268, EC 2.5.1.17). Catalysed by cob(I)alamin adenosyltransferase: HYN56_24720.

[Other genes on the map]
HYN56_24140: heme

[Modules complete in this genome]
Heme biosynthesis, plants and bacteria, glutamate => heme (M00121)
